FMN biosynthesis in Oceanihabitans sediminis

Class: Cofactor biosynthesis. Proteins placed by automatic annotation (unreviewed entries).

Sub-pathway: FMN from riboflavin (ATP route)
Step 1 of 1: riboflavin kinase (EC 2.7.1.26); FAD synthase (EC 2.7.7.2). Genes: DU428_01845 (A0A368P8M2)
  riboflavin + ATP = FMN + ADP + H(+) [RHEA:14357]
  FMN + ATP + H(+) = FAD + diphosphate [RHEA:17237]
